L-fucose degradation in Niabella drilacis

Class: Carbohydrate degradation. Proteins placed by automatic annotation (unreviewed entries).

Sub-pathway: L-lactaldehyde and glycerone phosphate from L-fucose
Step 1 of 3: L-fucose isomerase (EC 5.3.1.25). Genes: fucI (SAMN04487894_101571, A0A1G6JL70)
  L-fucose = L-fuculose [RHEA:17233]
